AGORA2 Corynebacterium provencense DSM 101074: Sulfur metabolism
Organism: Corynebacterium provencense DSM 101074
7 reactions and 13 genes.

- 3 Oxidized ferredoxin + 3 H2O + Hydrogen sulfide ⇌ 3 Reduced ferredoxin + 2 H+ + Sulfite in the cytosol. Sulfite reductase (ferredoxin) (EC 1.8.7.1), encoded by BN3906_RS07690.
- hydrogen cyanide + thiosulfate(2-) ⇌ H+ + Sulfite + thiocyanate in the cytosol. Thiosulfate Sulfurtransferase (EC 2.8.1.1), encoded by BN3906_RS02665 or BN3906_RS07405 or BN3906_RS06140.
- ATP + GTP + H2O + sulfate → 5-adenylyl sulfate(2-) + GDP + phosphate + Diphosphate in the cytosol. Sulfate adenyltransferase (EC 2.7.7.4), encoded by BN3906_RS07715 and BN3906_RS07720.
- 2-Oxoglutarate + O2 + Taurine → Aminoacetaldehyde + CO2 + H+ + Sulfite + Succinate in the cytosol. Taurine dioxygenase (EC 1.14.11.17), encoded by BN3906_RS08560.
- Reduced FMN + O2 + Taurine → Aminoacetaldehyde + FMN + H2O + H+ + Sulfite in the cytosol. FMN-dependent monooxygenase taurine, encoded by BN3906_RS07350 or BN3906_RS08750 or BN3906_RS09045.
- H2O + Phosphoadenosine phosphosulfate + Reduced thioredoxin → AMP + 2 H+ + phosphate + Sulfite + Oxidized thioredoxin in the cytosol. AMP,sulfite:thioredoxin-disulfide oxidoreductase(adenosine-5-phosphosulfate-forming) (EC 1.8.4.10), encoded by BN3906_RS07710.
- H+ + NADPH + Oxidized thioredoxin ⇌ NADP+ + Reduced thioredoxin in the cytosol. Thioredoxin reductase (EC 1.8.1.9), encoded by BN3906_RS08665 or BN3906_RS11230.